UMP biosynthesis via salvage pathway in Eurypyga helias

Class: Pyrimidine metabolism. Proteins placed by automatic annotation (unreviewed entries).

Sub-pathway: uracil from uridine (phosphorylase route)
Step 1 of 1: uridine phosphorylase (EC 2.4.2.3); pyrimidine-nucleoside phosphorylase (EC 2.4.2.2). Genes: N326_01791 (A0A093IU57)
  uridine + phosphate = alpha-D-ribose 1-phosphate + uracil [RHEA:24388]
